Pathway: Carbon fixation in photosynthetic organisms - Nostoc linckia
KEGG pathway nlk00710
Organism: Nostoc linckia (Prokaryotes > Bacteria > Cyanobacteriota > Nostoc)
The steps and any description are KEGG's general ones. This genome's genes are matched to them by orthology.
Only part of this genome's gene assignments is listed here.
Class: Metabolism > Energy metabolism

## CAM (Crassulacean acid metabolism), dark (module M00168, complete in this genome)
1. Phosphoenolpyruvate + CO2 => Oxaloacetate. Orthophosphate + Oxaloacetate <=> H2O + Phosphoenolpyruvate + CO2 (R00345, EC 4.1.1.31). Catalysed by phosphoenolpyruvate carboxylase: NIES25_27030.
2. Oxaloacetate => (S)-Malate. (S)-Malate + NAD+ <=> Oxaloacetate + NADH + H+ (R00342, EC 1.1.1.37). Catalysed by malate dehydrogenase: NIES25_26350.

## Further reactions
* D-Ribose 5-phosphate <=> D-Ribulose 5-phosphate (R01056, EC 5.3.1.6). Catalysed by ribose 5-phosphate isomerase B: NIES25_66040.

## Modules complete in this genome
* CAM (Crassulacean acid metabolism), dark (M00168)
